A KEGG organism pathway
Organism: Thermococcus kodakarensis (Prokaryotes > Archaea > Methanobacteriota > Thermococcus)
The steps and any description are KEGG's general ones. This genome's genes are matched to them by orthology.

[Reaction sequence 1]
1) L-Aspartate => Iminoaspartate. L-Aspartate + Oxygen <=> Iminoaspartate + Hydrogen peroxide (R00481, EC 1.4.3.16). Catalysed by L-aspartate oxidase: TK0297.
2) Iminoaspartate => Quinolinate. Quinolinate + 2 H2O + Orthophosphate <=> Iminoaspartate + Glycerone phosphate (R04292, EC 2.5.1.72). Catalysed by quinolinate synthase: TK0296.
3) Quinolinate => Nicotinate D-ribonucleotide. Nicotinate D-ribonucleotide + Diphosphate + CO2 <=> Quinolinate + 5-Phospho-alpha-D-ribose 1-diphosphate (R03348, EC 2.4.2.19). Catalysed by nicotinate-nucleotide pyrophosphorylase (carboxylating): TK0218.
4) Nicotinate D-ribonucleotide <=> Deamino-NAD+. ATP + Nicotinate D-ribonucleotide <=> Diphosphate + Deamino-NAD+ (R03005, EC 2.7.7.1). Catalysed by nicotinamide-nucleotide adenylyltransferase: TK0067.
5) Deamino-NAD+ => NAD+. ATP + Deamino-NAD+ + Ammonia <=> AMP + Diphosphate + NAD+ (R00189, EC 6.3.1.5). Catalysed by NAD+ synthase: TK1798.

[Further reactions]
  Maleic acid <=> Fumarate (R01087, EC 5.2.1.1). Catalysed by maleate isomerase: TK0375.
  Nicotinate D-ribonucleotide <=> Nicotinate. Nicotinate D-ribonucleotide + Diphosphate + ADP + Orthophosphate <=> Nicotinate + 5-Phospho-alpha-D-ribose 1-diphosphate + ATP + H2O + H+ (R01724, EC 6.3.4.21). Catalysed by nicotinate phosphoribosyltransferase: TK1676.
  Nicotinate D-ribonucleotide => Nicotinate D-ribonucleoside. Nicotinate D-ribonucleotide + H2O <=> Nicotinate D-ribonucleoside + Orthophosphate (R03346, EC 3.1.3.5). Catalysed by 5'/3'-nucleotidase: TK1137.
  Nicotinamide => Nicotinate. Nicotinamide + H2O <=> Nicotinate + Ammonia (R01268, EC 3.5.1.19). Catalysed by nicotinamidase/pyrazinamidase: TK1650.
  Nicotinamide D-ribonucleotide <=> NAD+. ATP + Nicotinamide D-ribonucleotide <=> Diphosphate + NAD+ (R00137, EC 2.7.7.1). Catalysed by nicotinamide-nucleotide adenylyltransferase: TK0067.
  NAD+ => NADP+. ATP + NAD+ <=> ADP + NADP+ (R00104, EC 2.7.1.23). Catalysed by NAD+ kinase: TK2124.
  NAD+ => Nicotinamide. NAD+ + Histone N6-acetyl-L-lysine + H2O <=> Nicotinamide + Histone-L-lysine + O-Acetyl-ADP-ribose + H+ (R10633, EC 2.3.1.286). Catalysed by NAD-dependent protein deacetylase/lipoamidase: TK0685.
  NAD+ => Nicotinamide. NAD+ + Protein N6-acetyl-L-lysine + H2O <=> Nicotinamide + Protein lysine + O-Acetyl-ADP-ribose + H+ (R10634, EC 2.3.1.286). Catalysed by NAD-dependent protein deacetylase/lipoamidase: TK0685.
  Nicotinamide D-ribonucleotide => Nicotinamide-beta-riboside. Nicotinamide D-ribonucleotide + H2O <=> Nicotinamide-beta-riboside + Orthophosphate (R02323, EC 3.1.3.5). Catalysed by 5'/3'-nucleotidase: TK1137.

This pathway is Nicotinate and nicotinamide metabolism - Thermococcus kodakarensis.
KEGG pathway tko00760
Class: Metabolism > Metabolism of cofactors and vitamins
